Photosynthesis > photophosphorylation > photosystem II
Musa acuminata, MapMan bin assignment (PLAZA 5.0)

Identifier: 1.1.1
Parent bin: Photosynthesis > photophosphorylation
Child terms with annotated genes: Photosynthesis > photophosphorylation > photosystem II > LHC-II complex (15); Photosynthesis > photophosphorylation > photosystem II > PS-II complex (17); Photosynthesis > photophosphorylation > photosystem II > assembly (41); Photosynthesis > photophosphorylation > photosystem II > repair and reassembly cycle (11); Photosynthesis > photophosphorylation > photosystem II > photosynthetic acclimation (37)

Photosynthesis > photophosphorylation > photosystem II > LHC-II complex (15):
Ma01_g04050, Ma02_g11170, Ma03_g02620, Ma04_g07920, Ma04_g14940, Ma04_g39550, Ma05_g08930, Ma07_g20600, Ma08_g03640, Ma09_g02760, Ma09_g06640, Ma09_g21570, Ma09_g28110, Ma10_g15370, Ma10_g30410

Photosynthesis > photophosphorylation > photosystem II > PS-II complex (17):
Ma06_g30010 Ma02_g13540 Ma08_g29270 Ma09_g31020 Ma07_g08010 Ma08_g03860 Ma09_g26690 Ma03_g07810 Ma04_g30440 Ma03_g30930 Ma04_g27610 Ma04_g13870 Ma09_g25190 Ma07_g07600 Ma04_g11080 Ma06_g07910 Ma04_g06900

Photosynthesis > photophosphorylation > photosystem II > assembly (41):
Ma01_g03520 Ma01_g04250 Ma01_g23050 Ma02_g04220 Ma03_g02750 Ma03_g03010 Ma03_g06840 Ma03_g08990 Ma03_g15650 Ma03_g17830 Ma03_g20220 Ma04_g05540 Ma04_g21490 Ma04_g22480 Ma04_g32910 Ma04_g34120 Ma04_g36490 Ma05_g09450 Ma05_g11900 Ma05_g19810 Ma05_g20700 Ma05_g22950 Ma05_g23150 Ma06_g15310 Ma07_g15320
Ma07_g21230 Ma08_g03650 Ma08_g23990 Ma08_g29660 Ma09_g11780 Ma09_g24250 Ma10_g08400 Ma10_g26600 Ma11_g02850 Ma11_g06290 Ma11_g07120 Ma11_g09780 Ma11_g09820 Ma11_g14760 Ma11_g19540 Ma11_g19710

Photosynthesis > photophosphorylation > photosystem II > repair and reassembly cycle (11):
Ma07_g19500, Ma03_g02630, Ma02_g14090, Ma04_g16630, Ma09_g24500, Ma04_g05080, Ma05_g02760, Ma08_g20440, Ma06_g08450, Ma07_g04680, Ma01_g07520

Photosynthesis > photophosphorylation > photosystem II > photosynthetic acclimation (37):
Ma06_g28490, Ma11_g19180, Ma07_g29060, Ma05_g20160, Ma10_g07420, Ma11_g14600, Ma07_g16090, Ma11_g08950, Ma04_g10980, Ma03_g21080, Ma03_g18530, Ma07_g23480, Ma10_g29940, Ma08_g12110, Ma05_g07780, Ma07_g20080, Ma05_g16180, Ma08_g00200, Ma11_g07680, Ma05_g32060, Ma01_g10240, Ma05_g28830, Ma06_g37200, Ma06_g22010, Ma10_g01450,
Ma06_g05760, Ma07_g20270, Ma07_g12690, Ma07_g18230, Ma03_g33340, Ma04_g00790, Ma09_g08980, Ma03_g30840, Ma08_g18690, Ma06_g34980, Ma07_g24600, Ma04_g06710
